EMBL GEMs Aquaspirillum serpens DSM 68: genome-scale metabolic model of Aquaspirillum serpens DSM 68
Built automatically with CarveMe from the RefSeq genome (Machado et al. 2018, PMID 30192979).

The model has 1366 reactions, 1031 metabolites and 635 genes. Metabolites by compartment: cytosol 747, periplasm 169, extracellular space 115.
The model file names no subsystems; reactions are grouped by the subsystem or pathway that their identifiers have in BiGG, VMH, KEGG or MetaCyc, so a group may be only a fragment of its pathway.

Subsystems (reactions, genes):
- Cofactor and Prosthetic Group Biosynthesis: 118, 97
- Exchange and demand reactions: 117, 0
- Glycerophospholipid metabolism: 109, 15
- Cell Envelope Biosynthesis: 109, 42
- Transport, Inner Membrane: 91, 46
- Nucleotide Salvage Pathway: 75, 48
- Transport, Outer Membrane Porin: 60, 3
- Membrane Lipid Metabolism: 54, 25
- Alternate Carbon Metabolism: 43, 39
- Lipopolysaccharide Biosynthesis / Recycling: 41, 26
- Inorganic Ion Transport and Metabolism: 34, 23
- Transport: 32, 31
- Arginine and proline metabolism: 32, 30
- Murein Recycling: 27, 17
- PHAs Metabolism: 24, 2
- Transport, Outer Membrane: 24, 14
- Purine and Pyrimidine Biosynthesis: 22, 20
- Tyrosine, Tryptophan, and Phenylalanine Metabolism: 20, 24
- Transport, extracellular: 19, 12
- Valine, leucine, and isoleucine metabolism: 18, 11
- Methionine Metabolism: 17, 14
- Reactions with no subsystem: 15, 13
- Glycolysis / Gluconeogenesis: 15, 18
- Threonine and Lysine Metabolism: 13, 14
- Folate Metabolism: 13, 14
- Murein Biosynthesis: 12, 6
- Citric Acid Cycle: 11, 12
- Cysteine Metabolism: 11, 16
- Histidine metabolism: 11, 13
- Oxidative Phosphorylation: 9, 14
- Alanine and Aspartate Metabolism: 8, 10
- Glutamate metabolism: 7, 11
- 4 hydroxyphenylacetate catabolism: 6, 2
- Lipids: 6, 3
- Pyruvate metabolism: 6, 7
- Nitrogen metabolism: 6, 3
- Lysine metabolism: 6, 6
- Pentose phosphate pathway: 6, 5
- Glycine and Serine Metabolism: 6, 7
- Anaplerotic Reactions: 6, 7
- Aromatic Compounds Degradation, Toluene Pathway: 4, 3
- Sulfur metabolism: 4, 3
- Energy Metabolism: 4, 3
- Valine, leucine and isoleucine degradation: 4, 4
- Methylglyoxal Metabolism: 4, 4
- NAD Metabolism: 4, 2
- Tyrosine metabolism: 3, 2
- Fatty Acid Degradation: 3, 3
- Vitamins and Cofactor Biosynthesis: 3, 3
- Purine metabolism: 3, 1
- Aromatic Compound degradation: 3, 1
- Polyprenyl Metabolism: 3, 2
- Fatty acid activation: 3, 3
- Glyoxylate and dicarboxylate metabolism: 3, 2
- Glycine, serine, alanine, and threonine metabolism: 3, 2
- Amino acids and related molecules: 3, 2
- Fatty Acid Metabolism: 3, 0
- Propanoate metabolism: 2, 2
- Nucleotides and nucleic acids: 2, 1
- Purine synthesis: 2, 1
- TCA cycle: 2, 2
- cyanophycin metabolism: 2, 1
- Pyrimidine metabolism: 2, 1
- Folate biosynthesis: 2, 2
- Riboflavin metabolism: 2, 2
- Carbohydrates and related molecules: 2, 1
- Glutathione metabolism: 2, 2
- Biomass and maintenance functions: 2, 4
- Gluconeogenesis: 2, 2
- Respiration: 2, 1
- Benzoate degradation: 1, 1
- Urea cycle and metabolism of amino groups: 1, 1
- Aminosugars metabolism: 1, 0
- Coenzymes and prosthetic groups: 1, 0
- Purine metabolism (De novo): 1, 2
- Phenylacetyl-CoA pathway: 1, 0
- Fructose and mannose metabolism: 1, 0
- Glycerolipid metabolism: 1, 1
- Butanoate metabolism: 1, 0
- Terpenoid backbone biosynthesis: 1, 1
- Channel-type facilitator: 1, 5
- 1 2 Propanediol Catabolism: 1, 0
- Other: 1, 0
- Amino Acid Metabolism: 1, 1
- Aromatic Acid Breakdown: 1, 0
- Phenylalanine metabolism: 1, 0
- Redox Metabolism: 1, 1
- Nucleotides: 1, 2
- Glycine, serine and threonine metabolism: 1, 1
- Oxidoreduction of electron transfer metabolites: 1, 1
- SUCC transport: 1, 1
- Cofactor and Prosthetic Group Metabolism: 1, 3
- Tryptophan metabolism: 1, 1
- UREA CYCLE: 1, 3

Biomass reaction Biomass reaction: 0.000215957 10-Formyltetrahydrofolate + 0.497466 L-Alanine + 0.000215957 S-Adenosyl-L-methionine + 0.286451 L-Arginine + 0.233442 L-Asparagine + 0.233442 L-Aspartate + 52.4155 ATP + 0.00504062 Calcium + 0.00504062 Chloride + 0.000557809 Coenzyme A + 9.68419e-05 Co2+ + 0.129292 CTP + 0.000686609 Cu2+ + 0.0886878 L-Cysteine + 0.0253397 DATP + 0.0261638 DCTP + 0.0261638 DGTP + 0.0253397 DTTP + 0.000215957 Flavin adenine dinucleotide oxidized + 0.00650293 Fe2+ + 0.00756142 Fe3+ + 0.254849 L-Glutamine + 0.254849 L-Glutamate + 0.59329 Glycine + 0.208303 GTP + 47.0666 H2O + 0.0917461 L-Histidine + 0.281354 L-Isoleucine + 0.189029 Potassium + 0.436303 L-Leucine + 0.332324 L-Lysine + 0.148832 L-Methionine + 0.00840103 Magnesium + 0.000215957 5,10-Methylenetetrahydrofolate + 0.000669178 Mn2+ + 9.68419e-05 Menaquinol 8 + 0.00177318 Nicotinamide adenine dinucleotide + 0.000432883 Nicotinamide adenine dinucleotide phosphate + 0.179414 L-Phenylalanine + 0.214074 L-Proline + 0.000215957 Pyridoxal 5'-phosphate + 0.000215957 Riboflavin + 0.208977 L-Serine + 0.004201 Sulfate + 0.000215957 5,6,7,8-Tetrahydrofolate + 0.000215957 Thiamine diphosphate + 0.245675 L-Threonine + 0.0550478 L-Tryptophan + 0.133541 L-Tyrosine + 0.0968419 Undecaprenyl-diphospho-N-acetylmuramoyl-(N-acetylglucosamine)-L-ala-D-glu-meso-2,6-diaminopimeloyl-D-ala-D-ala + 0.139553 UTP + 0.409798 L-Valine + 0.000330231 Zinc => 52.2462 ADP + 52.2462 H+ + 52.242 Phosphate + 0.749462 Diphosphate